# Nicotinate and nicotinamide metabolism - Halobacteriovorax sp. BALOs_7
KEGG pathway hax00760
Organism: Halobacteriovorax sp. BALOs_7 (Prokaryotes > Bacteria > Bdellovibrionota > Halobacteriovorax)
Derived from the reference map by orthology, which does not show that the pathway is active here.
Class: Metabolism > Metabolism of cofactors and vitamins

NAD biosynthesis, aspartate => quinolinate => NAD (module M00115, complete in this genome)
(1) L-Aspartate => Iminoaspartate. L-Aspartate + Oxygen <=> Iminoaspartate + Hydrogen peroxide (R00481, EC 1.4.3.16). Catalysed by L-aspartate oxidase: nadB (BALOs_2818).
(2) Iminoaspartate => Quinolinate. Quinolinate + 2 H2O + Orthophosphate <=> Iminoaspartate + Glycerone phosphate (R04292, EC 2.5.1.72). Catalysed by quinolinate synthase: nadA (BALOs_2715).
(3) Quinolinate => Nicotinate D-ribonucleotide. Nicotinate D-ribonucleotide + Diphosphate + CO2 <=> Quinolinate + 5-Phospho-alpha-D-ribose 1-diphosphate (R03348, EC 2.4.2.19). Catalysed by nicotinate-nucleotide pyrophosphorylase (carboxylating): nadC (BALOs_2819).
(4) Nicotinate D-ribonucleotide <=> Deamino-NAD+. ATP + Nicotinate D-ribonucleotide <=> Diphosphate + Deamino-NAD+ (R03005, EC 2.7.7.18). Catalysed by nicotinate-nucleotide adenylyltransferase: nadD (BALOs_1149).
(5) Deamino-NAD+ => NAD+. ATP + Deamino-NAD+ + L-Glutamine + H2O <=> AMP + Diphosphate + NAD+ + L-Glutamate (R00257, EC 6.3.5.1). Catalysed by NAD+ synthase (glutamine-hydrolysing): BALOs_1870.

Further reactions
  Nicotinate D-ribonucleotide => Nicotinate D-ribonucleoside. Nicotinate D-ribonucleotide + H2O <=> Nicotinate D-ribonucleoside + Orthophosphate (R03346, EC 3.1.3.5). Catalysed by 5'/3'-nucleotidase: surE (BALOs_1298).
  Nicotinate D-ribonucleoside <=> Nicotinate. Nicotinate D-ribonucleoside + Orthophosphate <=> Nicotinate + alpha-D-Ribose 1-phosphate + H+ (R02295, EC 2.4.2.1). Catalysed by purine-nucleoside phosphorylase: punA (BALOs_2457).
  Deamino-NAD+ => Nicotinate D-ribonucleotide. Deamino-NAD+ + H2O <=> AMP + Nicotinate D-ribonucleotide (R03004, EC 3.6.1.9). Catalysed by nucleoside triphosphate diphosphatase: yabN (BALOs_0438).
  NAD+ => Nicotinamide D-ribonucleotide. NAD+ + H2O <=> AMP + Nicotinamide D-ribonucleotide (R00103, EC 3.6.1.9). Catalysed by nucleoside triphosphate diphosphatase: yabN.
  Nicotinamide D-ribonucleotide <=> NAD+. ATP + Nicotinamide D-ribonucleotide <=> Diphosphate + NAD+ (R00137, EC 2.7.7.18). Catalysed by nicotinate-nucleotide adenylyltransferase: nadD.
  NAD+ => NADP+. ATP + NAD+ <=> ADP + NADP+ (R00104, EC 2.7.1.23). Catalysed by NAD+ kinase: ppnK (BALOs_0114).
  NAD+ => Nicotinamide. NAD+ + Histone N6-acetyl-L-lysine + H2O <=> Nicotinamide + Histone-L-lysine + O-Acetyl-ADP-ribose + H+ (R10633, EC 2.3.1.286). Catalysed by NAD-dependent protein deacetylase/lipoamidase: npdA (BALOs_1833).
  NAD+ => Nicotinamide. NAD+ + Protein N6-acetyl-L-lysine + H2O <=> Nicotinamide + Protein lysine + O-Acetyl-ADP-ribose + H+ (R10634, EC 2.3.1.286). Catalysed by NAD-dependent protein deacetylase/lipoamidase: npdA.
  Nicotinamide D-ribonucleotide => Nicotinamide-beta-riboside. Nicotinamide D-ribonucleotide + H2O <=> Nicotinamide-beta-riboside + Orthophosphate (R02323, EC 3.1.3.5). Catalysed by 5'/3'-nucleotidase: surE.
  Nicotinamide-beta-riboside <=> Nicotinamide. Nicotinamide-beta-riboside + Orthophosphate <=> Nicotinamide + alpha-D-Ribose 1-phosphate (R02294, EC 2.4.2.1). Catalysed by purine-nucleoside phosphorylase: punA.

Modules complete in this genome
  NAD biosynthesis, aspartate => quinolinate => NAD (M00115)
